L-isoleucine biosynthesis in Tolypocladium capitatum

Class: Amino-acid biosynthesis. Proteins placed by automatic annotation (unreviewed entries).

Sub-pathway: 2-oxobutanoate from L-threonine
Step 1 of 1: threonine ammonia-lyase (EC 4.3.1.19). Genes: TCAP_02065 (A0A2K3QKD5)
  L-threonine = 2-oxobutanoate + NH4(+) [RHEA:22108]

Sub-pathway: L-isoleucine from 2-oxobutanoate
Step 1 of 4: acetolactate synthase (EC 2.2.1.6). Genes: TCAP_04936 (A0A2K3QC80)
  2 pyruvate + H(+) = (2S)-2-acetolactate + CO2 [RHEA:25249]
Step 3 of 4: dihydroxy-acid dehydratase (EC 4.2.1.9). Genes: TCAP_00393 (A0A2K3QQ72)
  (2R)-2,3-dihydroxy-3-methylbutanoate = 3-methyl-2-oxobutanoate + H2O [RHEA:24809]
  (2R,3R)-2,3-dihydroxy-3-methylpentanoate = (S)-3-methyl-2-oxopentanoate + H2O [RHEA:27694]
Step 3 of 4: dihydroxy-acid dehydratase (EC 4.2.1.9). Genes: TCAP_05886 (A0A2K3Q9D1)
  (2R,3R)-2,3-dihydroxy-3-methylpentanoate = (S)-3-methyl-2-oxopentanoate + H2O [RHEA:27694]
  (2R)-2,3-dihydroxy-3-methylbutanoate = 3-methyl-2-oxobutanoate + H2O [RHEA:24809]

Not placed at a step:
Other members. Genes: TCAP_05431 (A0A2K3QAR6), TCAP_01581 (A0A2K3QLV3)
